# Mismatch repair - Flavobacterium sangjuense
KEGG pathway fsn03430
Organism: Flavobacterium sangjuense (Prokaryotes > Bacteria > Bacteroidota > Flavobacterium)
The steps and any description are KEGG's general ones. This genome's genes are matched to them by orthology.
Class: Genetic Information Processing > Replication and repair

Genes:
- mutS (GS03_00260): DNA mismatch repair protein MutS [K03555]
- mutS2 (GS03_02117): Endonuclease MutS2 [K07456]
- mutL (GS03_01670): DNA mismatch repair protein MutL [K03572]
- pcrA (GS03_02317): ATP-dependent DNA helicase PcrA [K03657; EC 5.6.2.4]
- recJ (GS03_00417): Single-stranded-DNA-specific exonuclease RecJ [K07462; EC 3.1.-.-]
- ssb_1 (GS03_00382): Single-stranded DNA-binding protein [K03111]
- ssb_2 (GS03_00712): Single-stranded DNA-binding protein [K03111]
- dnaE2 (GS03_00917): Error-prone DNA polymerase [K02337; EC 2.7.7.7]
- dnaN (GS03_02583): Beta sliding clamp [K02338; EC 2.7.7.7]
- ruvB_2 (GS03_02282): Holliday junction ATP-dependent DNA helicase RuvB [K02343; EC 2.7.7.7]
- yqeN (GS03_02312): putative protein YqeN [K02340; EC 2.7.7.7]
- GS03_00572: hypothetical protein [K02341; EC 2.7.7.7]
- exoX (GS03_01637): Exodeoxyribonuclease 10 [K02342; EC 2.7.7.7]
- polC_1 (GS03_01925): DNA polymerase III PolC-type [K02342; EC 2.7.7.7]
- polC_2 (GS03_01937): DNA polymerase III PolC-type [K02342; EC 2.7.7.7]
- ligA (GS03_01905): DNA ligase [K01972; EC 6.5.1.2]
